RNA biosynthesis > organelle machinery > RNA polymerase activities > plastid-encoded RNA polymerase (PEP) complex > essential co-factor components > component PAP5/TAC12
Oryza alta, MapMan bin assignment (PLAZA 5.0)

Identifier: 15.6.1.2.2.5
Parent bin: RNA biosynthesis > organelle machinery > RNA polymerase activities > plastid-encoded RNA polymerase (PEP) complex > essential co-factor components

Genes assigned to this bin (2):
- GWHGAZTO005265
- GWHGAZTO057612
